Regulon: STOP1 targets
Species: Arabidopsis thaliana
Database: PlantRegMap
Transcription factor gene: AT1G34370
Family: C2H2
Product: C2H2 and C2HC zinc fingers superfamily protein
Method: promoter scan with the factor's binding motif, no further support

Genes with the motif in their promoter (308):
ABCB28, ABCF4, ALMT1, ANNAT3, AO, AT1G01130, AT1G01570, AT1G02180, AT1G02190, AT1G04560, AT1G05136, AT1G06200, AT1G06210, AT1G08165, AT1G08270, AT1G08910, AT1G11270, AT1G11608, AT1G13350, AT1G13850, AT1G16650, AT1G16700, AT1G17090, AT1G18382, AT1G20925,
AT1G22860, AT1G23724, AT1G24148, AT1G24360, AT1G26240, AT1G26400, AT1G27695, AT1G30260, AT1G31000, AT1G31730, AT1G33890, AT1G34110, AT1G34340, AT1G35500, AT1G36230, AT1G38790, AT1G44740, AT1G47350, AT1G47915, AT1G47920, AT1G48060, AT1G50800, AT1G51840, AT1G52415, AT1G55290,
AT1G56050, AT1G57850, AT1G58150, AT1G61270, AT1G63100, AT1G63820, AT1G63830, AT1G67855, AT1G68200, AT1G79950, AT1G80540, AT2G01050, AT2G04940, AT2G05250, AT2G07640, AT2G07722, AT2G07835, AT2G12461, AT2G16290, AT2G16460, AT2G16520, AT2G16980, AT2G17150, AT2G18740, AT2G19710,
AT2G19870, AT2G20470, AT2G21120, AT2G24395, AT2G27660, AT2G29300, AT2G30190, AT2G30670, AT2G31862, AT2G32090, AT2G32200, AT2G32275, AT2G34290, AT2G36410, AT2G40820, AT2G42940, AT2G42950, AT2G44525, AT2G46940, AT2G47844, AT3G02630, AT3G04820, AT3G04830, AT3G05260, AT3G07760,
AT3G07910, AT3G09980, AT3G10080, AT3G10810, AT3G13677, AT3G13800, AT3G14185, AT3G14595, AT3G15890, AT3G16710, AT3G17490, AT3G17900, AT3G19080, AT3G22600, AT3G24000, AT3G25270, AT3G25790, AT3G27030, AT3G28960, AT3G29230, AT3G30430, AT3G42950, AT3G44450, AT3G45242, AT3G45540,
AT3G45900, AT3G46410, AT3G46850, AT3G48620, AT3G51090, AT3G52748, AT3G52870, AT3G55060, AT3G58430, AT3G59890, AT3G60180, AT3G60480, AT3G61900, AT4G00090, AT4G00315, AT4G01270, AT4G01920, AT4G03292, AT4G07990, AT4G09120, AT4G10730, AT4G13263, AT4G14230, AT4G14360, AT4G15520,
AT4G16080, AT4G19360, AT4G19370, AT4G19760, AT4G20080, AT4G22840, AT4G22850, AT4G23330, AT4G23460, AT4G23470, AT4G24330, AT4G25370, AT4G32378, AT4G32380, AT4G33865, AT4G38310, AT4G38545, AT4G38550, AT4G39190, AT5G01440, AT5G02660, AT5G03204, AT5G03830, AT5G05120, AT5G05910,
AT5G07135, AT5G12240, AT5G13380, AT5G14280, AT5G15040, AT5G15660, AT5G17130, AT5G19430, AT5G20080, AT5G22590, AT5G24480, AT5G24490, AT5G35510, AT5G37590, AT5G38620, AT5G38890, AT5G39370, AT5G39770, AT5G40450, AT5G43140, AT5G44265, AT5G44270, AT5G46560, AT5G47000, AT5G48550,
AT5G49420, AT5G50660, AT5G51080, AT5G52730, AT5G53730, AT5G54240, AT5G54940, AT5G55510, AT5G58110, AT5G59670, AT5G60700, AT5G61800, AT5G63340, AT5G65340, AT5G67040, ATCG00030, ATCG00960, ATCS, ATL15, ATMG00680, ATMG00760, AtSPO22, ATTPS6, AUG4, AXR3,
BAG4, BBX30, BGLU8, BRCA2(IV), CDKB2;2, CESA9, CHLM, CHX11, CHX14, CLO4, CRK24, CYP702A6, CYP81D5, CYP98A3, D2HGDH, DEG5, ELP1, EMB3006, FDH, Fes1B, FIS1B, FRA1, GAMMA CA2, GCP4, GLX2-4,
GNA1, GOX3, GRIK1, GSH2, GulLO1, HBP1, HERK2, HHP5, HIS1-3, KAPP, KEG, KUP10, LCV3, LPP4, LPR1, LrgB, MEB2, MIR417, MIR781a, MIR824, MMZ3, MYB97, NdhS, NRAMP3, ORC2,
PFA-DSP1, PGIP1, PLA2-DELTA, PLDEPSILON, PMD1, PRA1.G2, PRA7, PSP, PUP12, PUR ALPHA-1, PYE, RCI2A, RHD1, SCO3, SDH1-2, SLD5, SMO1-2, SPP, TAF4, TBL30, THI2.2, TPR2, TUF, UBC16, UBC5,
UBP7, UGT76E1, UGT85A3, UVH1, VIM5, WCRKC1, WES1, ZIP2
